Path2Models BMID000000141072: Nitrogen metabolism
Organism: Podospora anserina (strain S / ATCC MYA-4624 / DSM 980 / FGSC 10383)
17 reactions and 15 genes.
The model assigns no subsystems; reactions are grouped by the KEGG pathway of their KEGG reaction, so a group may be only a fragment of its pathway. Arrows are two-way because the pipeline did not curate directions.

1. L-Glutamate:ammonia ligase (ADP-forming) (MNXR32767_i), EC 6.3.1.2
   H(+) + L-glutamine zwitterion + ADP + phosphate <-> NH4(+) + ATP + L-glutamate  (intracellular)
   Genes: PODANS_6_10030 or PODANS_1_18080 or PODANS_2_10220

2. L-Glutamate:NADP+ oxidoreductase (transaminating) (MNXR31609_i), EC 1.4.1.13
   H(+) + 2-oxoglutarate + L-glutamine zwitterion + NADPH <-> NADP(+) + 2 L-glutamate  (intracellular)
   Genes: PODANS_3_6960 or PODANS_7_6220 or PODANS_2_6020

3. L-glutamate:NAD+ oxidoreductase (transaminating) (MNXR31608_i), EC 1.4.1.14
   H(+) + NADH(2-) + 2-oxoglutarate + L-glutamine zwitterion <-> NAD(+) + 2 L-glutamate  (intracellular)
   Genes: PODANS_3_6960 or PODANS_7_6220 or PODANS_2_6020

4. L-glutamate:NAD+ oxidoreductase (deaminating) (MNXR32818_i), EC 1.4.1.2, 1.4.1.3, 1.4.1.4
   H2O + NAD(+) + L-glutamate <-> H(+) + NADH(2-) + NH4(+) + 2-oxoglutarate  (intracellular)
   Genes: PODANS_7_6220 or PODANS_2_6020 or PODANS_3_6960

5. L-Glutamate:NADP+ oxidoreductase (deaminating) (MNXR33333_i), EC 1.4.1.13, 1.4.1.2, 1.4.1.3, 1.4.1.4
   H2O + NADP(+) + L-glutamate <-> H(+) + NH4(+) + 2-oxoglutarate + NADPH  (intracellular)
   Genes: PODANS_2_6020 or PODANS_7_6220 or PODANS_3_6960

6. Formamide amidohydrolase (MNXR2273_i), EC 3.5.1.49
   formamide + H2O <-> NH4(+) + formate  (intracellular)
   Genes: PODANS_5_6160

7. NIRBD-RXN.c (MNXR55793_i), EC 1.6.6.-, 1.7.1.4
   5 H(+) + 3 NADH(2-) + nitrite <-> NH4(+) + 2 H2O + 3 NAD(+)  (intracellular)
   Genes: PODANS_4_6800

8. nitrous-oxide:NAD+ oxidoreductase (MNXR3817_i), EC 1.7.1.14, 1.7.2.5, 1.7.99.7
   H2O + dinitrogen oxide + NAD(+) <-> H(+) + NADH(2-) + 2 nitric oxide  (intracellular)
   Genes: PODANS_5_12910

9. nitrous-oxide:NADP+ oxidoreductase (MNXR9366_i), EC 1.7.1.14, 1.7.2.5
   H2O + NADP(+) + dinitrogen oxide <-> H(+) + 2 nitric oxide + NADPH  (intracellular)
   Genes: PODANS_5_12910

10. R09808 (MNXR19022_i), EC 1.7.1.14
   dinitrogen oxide + dinitrogen <-> hydrogen azide + nitric oxide  (intracellular)
   Genes: PODANS_5_12910

11. R09809 (MNXR19023_i), EC 1.7.1.14
   H2O + dinitrogen oxide <-> NH4(+) + nitric oxide  (intracellular)
   Genes: PODANS_5_12910

12. Nitrite reductase (NAD(P)H) (MNXR55794_i), EC 1.7.1.4
   5 H(+) + nitrite + 3 NADPH <-> NH4(+) + 2 H2O + 3 NADP(+)  (intracellular)
   Genes: PODANS_4_6800

13. nitrite:NADP+ oxidoreductase (MNXR6576_i), EC 1.7.1.1, 1.7.1.2, 1.7.1.3
   H(+) + nitrate + NADPH <-> nitrite + H2O + NADP(+)  (intracellular)
   Genes: PODANS_3_4260

14. ethylnitronate:oxygen 2-oxidoreductase (nitrite-forming) (MNXR59104_i), EC 1.13.12.16
   H(+) + nitrite + H2O + flavin mononucleotide + acetaldehyde <-> FMNH2 + nitroethane + dioxygen  (intracellular)
   Genes: PODANS_1_720

15. Nitrile aminohydrolase (MNXR14622_i), EC 3.5.5.1, 3.5.5.2, 3.5.5.5, 3.5.5.7
   2 H2O + a nitrile <-> NH4(+) + fatty acid anion  (intracellular)
   Genes: PODANS_3_9820

16. carbonate hydro-lyase (carbon-dioxide-forming) (MNXR2856_i), EC 1.6.5.4, 4.2.1.1
   H(+) + bicarbonate <-> CO(2) + H2O  (intracellular)
   Genes: PODANS_4_9090 or PODANS_2_7790

17. Cyanate C-N-lyase (MNXR8787_i), EC 4.2.1.104
   H(+) + CO(2) + carbamate <-> H(+) + isocyanic acid + bicarbonate  (intracellular)
   Genes: PODANS_2_2300

Genes: PODANS_3_6960, PODANS_7_6220, PODANS_2_6020, PODANS_6_10030, PODANS_1_18080, PODANS_2_10220, PODANS_5_6160, PODANS_3_4260, PODANS_1_720, PODANS_4_6800, PODANS_3_9820, PODANS_4_9090, PODANS_2_7790, PODANS_2_2300, PODANS_5_12910